Fatty acid biosynthesis in Byssothecium circinans

Class: Lipid metabolism. Proteins placed by automatic annotation (unreviewed entries).

Member: very-long-chain (3R)-3-hydroxyacyl-CoA dehydratase (EC 4.2.1.134). Genes: CC80DRAFT_491178 (A0A6A5U4B4)
  a very-long-chain (3R)-3-hydroxyacyl-CoA = a very-long-chain (2E)-enoyl-CoA + H2O [RHEA:45812]
Member: very-long-chain 3-oxoacyl-CoA reductase (EC 1.1.1.330). Genes: CC80DRAFT_589955 (A0A6A5UHJ8)
  a very-long-chain (3R)-3-hydroxyacyl-CoA + NADP(+) = a very-long-chain 3-oxoacyl-CoA + NADPH + H(+) [RHEA:48680]
